DNA replication in Halobellus salinus

Class: Genetic information processing. Proteins placed by automatic annotation (unreviewed entries).

Member: ribonucleoside-diphosphate reductase (EC 1.17.4.1). Genes: GCM10008995_05060 (A0A830E7P6)
  a 2'-deoxyribonucleoside 5'-diphosphate + [thioredoxin]-disulfide + H2O = a ribonucleoside 5'-diphosphate + [thioredoxin]-dithiol [RHEA:23252]
